Hominimerdicola alba 7 = DSM 20455
==================================

Carbohydrate-active enzymes of this genome, by CAZy family (locus or protein name [GenBank protein]).
Taxonomy ID: 697329
Lineage: cellular organisms; Bacteria; Bacillati; Bacillota; Clostridia; Eubacteriales; Oscillospiraceae; Hominimerdicola; Hominimerdicola alba
Glycoside Hydrolases (GH) in 99 proteins; GlycosylTransferases (GT) in 26 proteins; Polysaccharide Lyases (PL) in 6 proteins; Carbohydrate Esterases (CE) in 19 proteins; Carbohydrate-Binding Modules (CBM) in 111 proteins

GH2
  Rumal_0208 [ADU20765.1]
  Rumal_1663 [ADU22163.1]
  Rumal_2779 [ADU23248.1]
GH3
  Rumal_2906 [ADU23372.1]
  Rumal_3690 [ADU24128.1]
  Rumal_1801 (fragment) [ADU22299.1]
  Rumal_2073 [ADU22564.1]
  Rumal_2816 [ADU23285.1]
GH4
  Rumal_2185 [ADU22671.1]
GH5
  Rumal_1845 [ADU22343.1]
  Rumal_1292 [ADU21807.1]
  Rumal_1792 [ADU22290.1]
  Rumal_2636 [ADU23111.1]
  Rumal_0022 [ADU20585.1]
  Rumal_0564 [ADU21113.1]
  Rumal_2017 [ADU22510.1]
GH5+CBM37
  Rumal_2599 [ADU23074.1]
  Rumal_0896 [ADU21423.1]
GH5+CBM37+CBM37
  Rumal_1049 [ADU21575.1]
GH5+CBM4+CBM4
  Rumal_1082 [ADU21608.1]
GH5+CBM65
  Rumal_1363 [ADU21877.1]
GH8
  Rumal_0143 [ADU20705.1]
GH9+CBM3
  Rumal_1083 [ADU21609.1]
  Rumal_1369 [ADU21883.1]
GH9+CBM3+CBM37+CBM37
  Rumal_2448 [ADU22928.1]
GH9+CBM37
  Rumal_1569 [ADU22070.1]
GH10
  Rumal_0898 [ADU21425.1]
  Rumal_1601 [ADU22101.1]
GH11+CBM22+CBM37+CE4
  Rumal_0908 [ADU21434.1]
GH11+CBM22+CBM37+CEnc
  Rumal_2739 [ADU23208.1]
GH11+CBM22+CE4
  Rumal_0076 [ADU20638.1]
GH11+CBM22+GH10+CBM37
  Rumal_3757 [ADU24192.1]
GH11+CBM37
  Rumal_0769 [ADU21304.1]
GH13
  Rumal_2105 [ADU22593.1]
GH16
  Rumal_1499 [ADU22000.1]
GH16+CBM13
  β-1,3-1,4-glucanase (BglR; Rumal_2637) [ADU23112.1]
GH23
  Rumal_3970 [ADU24393.1]
GH25
  Rumal_1570 [ADU22071.1]
  Rumal_2624 [ADU23099.1]
  Rumal_3108 [ADU23573.1]
  Rumal_1516 [ADU22017.1]
  Rumal_2219 [ADU22705.1]
GH26
  Rumal_2064 [ADU22555.1]
GH27
  Rumal_1055 [ADU21581.1]
  Rumal_1567 [ADU22068.1]
GH28
  Rumal_2187 [ADU22673.1]
GH30+CBM22+CBM37
  Rumal_0481 [ADU21034.1]
GH30+CBM62+CBM62+CBM37
  Rumal_3361 [ADU23821.1]
GH31
  Rumal_1179 [ADU21699.1]
GH36
  Rumal_0146 [ADU20708.1]
  Rumal_1008 [ADU21534.1]
  Rumal_0597 [ADU21146.1]
GH39
  Rumal_2649 [ADU23124.1]
GH43
  Rumal_2839 [ADU23308.1]
  Rumal_1311 [ADU21826.1]
GH43+CBM13
  Rumal_1912 [ADU22406.1]
GH43+CBM13+CBM37
  Rumal_1947 [ADU22440.1]
GH43+CBM6
  Rumal_0844 [ADU21371.1]
GH43+CBM91+CBM22+CBM22+CEnc
  Rumal_1485 [ADU21987.1]
GH44
  Rumal_1503 [ADU22004.1]
GH48+CBM37
  Rumal_2606 [ADU23081.1]
GH51
  Rumal_2946 [ADU23412.1]
GH53
  Rumal_2740 [ADU23209.1]
GH67
  Rumal_2619 [ADU23094.1]
GH73
  Rumal_2357 [ADU22837.1]
GH74
  endo-xyloglucanase (Rumal_0030) [ADU20593.1]
GH74+CBM37
  endo-xyloglucanase (Rumal_2744) [ADU23213.1]
GH77
  Rumal_0289 [ADU20846.1]
GH94
  cellobiose phosphorylase (CBP;RaCBP;Rumal_0187) [ADU20744.1]
  cellodextrin phosphorylase (CDP; RaCDP; Rumal_2403) [ADU22883.1]
GH95
  Rumal_3154 [ADU23619.1]
GH98+CBM35+CBM37
  Rumal_0486 [ADU21039.1]
GH105
  Rumal_2186 [ADU22672.1]
GH113
  Rumal_1764 [ADU22262.1]
GH124
  Rumal_0768 [ADU21303.1]
GH130
  β-1,4-mannosylglucose phosphorylase (RaMP1; RaMGP; Rumal_0852) [ADU21379.1]
  β-1,4-mannooligosaccharide phosphorylase (MOP;RaMP2;Rumal_0099) [ADU20661.1]
GH146
  Rumal_2655 [ADU23130.1]
GH166
  Rumal_1674 [ADU22174.1]
GT2
  Rumal_0027 [ADU20590.1]
  Rumal_0300 [ADU20857.1]
  Rumal_0395 [ADU20950.1]
  Rumal_0396 [ADU20951.1]
  Rumal_0436 [ADU20990.1]
  Rumal_2484 [ADU22964.1]
  Rumal_2820 [ADU23289.1]
  Rumal_3858 [ADU24282.1]
  Rumal_3861 [ADU24285.1]
  Rumal_3528 [ADU23970.1]
  Rumal_3607 [ADU24048.1]
GT4
  Rumal_0397 [ADU20952.1]
  Rumal_0404 [ADU20959.1]
  Rumal_3595 [ADU24036.1]
  Rumal_3599 [ADU24040.1]
  Rumal_3852 [ADU24276.1]
  Rumal_0398 [ADU20953.1]
GT5
  Rumal_0248 [ADU20805.1]
  Rumal_1847 [ADU22345.1]
GT28
  Rumal_3052 [ADU23517.1]
GT35
  Rumal_0466 [ADU21019.1]
  Rumal_2782 [ADU23251.1]
GT51
  Rumal_1775 [ADU22273.1]
GT119
  Rumal_3051 [ADU23516.1]
GT122
  Rumal_0394 [ADU20949.1]
GTnc
  Rumal_3862 [ADU24286.1]
PL1+CBM37
  Rumal_1952 [ADU22445.1]
PL1+CBM77+PL1+CBM37
  Rumal_2601 [ADU23076.1]
PL10+CE8+CBM37
  Rumal_1079 [ADU21605.1]
PL11+CBM13+CBM13+CBM37
  Rumal_2539 [ADU23014.1]
PL11+CBM37
  Rumal_1262 [ADU21778.1]
CE2
  Rumal_0121 [ADU20683.1]
  Rumal_0587 [ADU21136.1]
  Rumal_2755 [ADU23224.1]
CE4
  Rumal_2754 [ADU23223.1]
  Rumal_2368 [ADU22848.1]
CE8
  Rumal_2200 [ADU22686.1]
CE9
  Rumal_2586 [ADU23061.1]
CE12+CBM13+CBM13+CBM37
  Rumal_2540 [ADU23015.1]
CE12+CBM13+CBM35+CE12
  Rumal_0487 [ADU21040.1]
CE20
  Rumal_1243 [ADU21759.1]
  Rumal_2620 [ADU23095.1]
CEnc+CBM22+CEnc
  Rumal_1080 [ADU21606.1]
CBM2
  Rumal_1420 [ADU21934.1]
CBM2+GH5
  Rumal_2777 [ADU23246.1]
CBM4+GH9
  Rumal_1050 [ADU21576.1]
CBM4+GH9+CBM37
  Rumal_2447 [ADU22927.1]
  Rumal_0505 [ADU21058.1]
  Rumal_0764 [ADU21299.1]
CBM13+CBM13+CBM37+CBM37
  Rumal_3330 [ADU23792.1]
CBM13+PL9
  Rumal_1151 [ADU21671.1]
CBM22+GH10+CBM22+CBM37
  Rumal_1460 [ADU21966.1]
CBM22+GH10+CBM37
  Rumal_1371 [ADU21885.1]
CBM22+GH43+CBM6
  Rumal_1046 [ADU21572.1]
CBM35+GH26
  Rumal_0863 [ADU21390.1]
  Rumal_1368 [ADU21882.1]
  Rumal_0299 [ADU20856.1]
  Rumal_0327 [ADU20884.1]
  Rumal_3152 [ADU23617.1]
CBM35+GH26+CBM37
  Rumal_0484 [ADU21037.1]
CBM35+GH26+CEnc+CBM37
  Rumal_0317 [ADU20874.1]
CBM37
  Rumal_0405 [ADU20960.1]
  Rumal_0406 [ADU20961.1]
  Rumal_0743 [ADU21281.1]
  Rumal_0746 [ADU21284.1]
  Rumal_0747 [ADU21285.1]
  Rumal_0777 [ADU21311.1]
  Rumal_0778 [ADU21312.1]
  Rumal_1044 [ADU21570.1]
  Rumal_1157 [ADU21677.1]
  Rumal_1446 [ADU21954.1]
  Rumal_1452 [ADU21958.1]
  Rumal_1951 [ADU22444.1]
  Rumal_2456 [ADU22936.1]
  Rumal_2706 [ADU23178.1]
  Rumal_2745 [ADU23214.1]
  Rumal_3358 [ADU23819.1]
  Rumal_3360 [ADU23820.1]
  Rumal_3382 [ADU23841.1]
  Rumal_3740 [ADU24175.1]
  Rumal_0150 [ADU20712.1]
  Rumal_0330 [ADU20887.1]
  Rumal_0515 [ADU21067.1]
  Rumal_0814 [ADU21345.1]
  Rumal_1442 [ADU21950.1]
  Rumal_2536 [ADU23011.1]
CBM37+CBM37
  Rumal_0326 [ADU20883.1]
  Rumal_0892 [ADU21419.1]
  Rumal_0897 [ADU21424.1]
  Rumal_1155 [ADU21675.1]
  Rumal_2018 [ADU22511.1]
  Rumal_2377 [ADU22857.1]
  Rumal_2457 [ADU22937.1]
  Rumal_0909 [ADU21435.1]
  Rumal_2543 [ADU23018.1]
CBM37+CBM37+CE12
  Rumal_0388 [ADU20943.1]
CBM48+GH13
  Rumal_0252 [ADU20809.1]
  Rumal_0334 [ADU20891.1]
  Rumal_2093 [ADU22582.1]
  Rumal_2061 [ADU22552.1]